Protein modification > targeting peptide maturation > endomembrane system > gamma secretase complex
Anthoceros agrestis, MapMan bin assignment (PLAZA 5.0)

Identifier: 18.11.1.5
Parent bin: Protein modification > targeting peptide maturation > endomembrane system
Child terms with annotated genes: Protein modification > targeting peptide maturation > endomembrane system > gamma secretase complex > catalytic component PS (1); Protein modification > targeting peptide maturation > endomembrane system > gamma secretase complex > component NCT (1); Protein modification > targeting peptide maturation > endomembrane system > gamma secretase complex > component PEN2 (1); Protein modification > targeting peptide maturation > endomembrane system > gamma secretase complex > component APH1 (1)

Protein modification > targeting peptide maturation > endomembrane system > gamma secretase complex > catalytic component PS (1):
AagrBONN_evm.TU.Sc2ySwM_344.570

Protein modification > targeting peptide maturation > endomembrane system > gamma secretase complex > component NCT (1):
AagrBONN_evm.TU.Sc2ySwM_228.3612

Protein modification > targeting peptide maturation > endomembrane system > gamma secretase complex > component PEN2 (1):
AagrBONN_evm.TU.Sc2ySwM_117.2181

Protein modification > targeting peptide maturation > endomembrane system > gamma secretase complex > component APH1 (1):
AagrBONN_evm.TU.Sc2ySwM_344.2170
